One subsystem of AGORA2 Peptostreptococcus stis DSM 17678, a genome-scale metabolic model of Peptostreptococcus stis DSM 17678, version 2.01: 12 reactions and 13 genes.
Reactions are grouped by the subsystem they have in other AGORA2 strains.

- L-aspartate + ATP -> 4-Phospho-L-aspartate + ADP in the cytoplasm. aspartate kinase, irreversible, encoded by 596315.3.101.peg or 596315.3.363.peg.
- L-Aspartate 4-semialdehyde + Nicotinamide adenine dinucleotide phosphate + hydrogenphosphate <-> 4-Phospho-L-aspartate + proton + Nicotinamide adenine dinucleotide phosphate - reduced in the cytoplasm. aspartate-semialdehyde dehydrogenase (EC 1.2.1.11), encoded by 596315.3.105_2.peg or 596315.3.362_2.peg.
- S-Aminomethyldihydrolipoylprotein + 5,6,7,8-Tetrahydrofolate -> Dihydrolipolprotein + 5,10-Methylenetetrahydrofolate + Ammonium in the cytoplasm. glycine cleavage complex (EC 2.1.2.10), encoded by g.2602.peg.897.
- L-homoserine + Nicotinamide adenine dinucleotide <-> L-Aspartate 4-semialdehyde + proton + Nicotinamide adenine dinucleotide - reduced in the cytoplasm. homoserine dehydrogenase (NADH) (EC 1.1.1.3), encoded by 596315.3.104.peg.
- L-homoserine + Nicotinamide adenine dinucleotide phosphate <-> L-Aspartate 4-semialdehyde + proton + Nicotinamide adenine dinucleotide phosphate - reduced in the cytoplasm. homoserine dehydrogenase (NADPH) (EC 1.1.1.3), encoded by 596315.3.104.peg.
- ATP + L-homoserine -> ADP + proton + O-phosphonato-L-homoserine(2-) in the cytoplasm. homoserine kinase (EC 2.7.1.39), encoded by 596315.3.102_6.peg.
- Water + O-phosphonato-L-homoserine(2-) -> hydrogenphosphate + L-threonine in the cytoplasm. Threonine Synthase (EC 4.2.3.1), encoded by 596315.3.103.peg.
- L-threonine <-> Acetaldehyde + Glycine in the cytoplasm. Threonine Aldolase (EC 4.1.2.5), encoded by 596315.3.868.peg.
- L-threonine -> 2-Oxobutanoate + Ammonium in the cytoplasm. L-Threonine Deaminase (EC 4.3.1.19), encoded by 596315.3.44_1.peg.
- 3-Phospho-D-glycerate + Nicotinamide adenine dinucleotide <-> 3-phosphonatooxypyruvate(3-) + proton + Nicotinamide adenine dinucleotide - reduced in the cytoplasm. 3-Phospho-D-glycerateNAD+ 2-oxidoreductase (EC 1.1.1.95), encoded by 596315.3.1441.peg.
- Water + O-Phospho-L-serine -> hydrogenphosphate + L-serine in the cytoplasm. Phosphoserine Phosphatase (L-Serine) (EC 3.1.3.3), encoded by 596315.3.1494_4.peg.
- Pyruvate + L-serine <-> L-alanine + 3-hydroxypyruvate in the cytoplasm. serine-pyruvate aminotransferase (EC 2.6.1.51), encoded by unknown gene and g.2602.peg.579.

Subsystem: Glycine, serine, alanine, and threonine metabolism